Brucella melitensis PB150210

Carbohydrate-active enzymes of this genome, by CAZy family (locus or protein name [GenBank protein]).
Taxonomy ID: 29459
Lineage: cellular organisms; Bacteria; Pseudomonadati; Pseudomonadota; Alphaproteobacteria; Hyphomicrobiales; Brucellaceae; Brucella/Ochrobactrum group; Brucella; group; Brucella melitensis
Glycoside Hydrolases (GH) in 19 proteins; GlycosylTransferases (GT) in 31 proteins; Carbohydrate Esterases (CE) in 3 proteins; Carbohydrate-Binding Modules (CBM) in 2 proteins

GH3 (1): NU954_05900 (NagZ) [UVW30884.1]
GH23 (3): NU954_01890 [UVW32043.1]; NU954_08545 [UVW31360.1]; NU954_04780 [UVW32673.1]
GH25 (1): NU954_08565 [UVW31364.1]
GH26 (1): NU954_13385 [UVW32737.1]
GH102 (1): NU954_01030 [UVW31885.1]
GH103 (4): NU954_10325 [UVW31674.1]; NU954_01720 [UVW32014.1]; NU954_11280 [UVW33337.1]; NU954_08570 [UVW31365.1]
GH108 (2): NU954_06410 [UVW30969.1]; NU954_05790 [UVW30862.1]
GH140 (1): NU954_12865 [UVW33617.1]
GHnc (3): NU954_10640 [UVW33224.1]; NU954_11275 [UVW33336.1]; NU954_07455 [UVW31161.1]
GT2 (6): NU954_12845 [UVW33614.1]; NU954_11440 [UVW33366.1]; NU954_06165 [UVW30931.1]; NU954_03150 [UVW32264.1]; NU954_13365 (fragment) [UVW32734.1]; NU954_11590 [UVW33390.1]
GT4 (8): NU954_08835 [UVW31414.1]; NU954_04280 [UVW32665.1]; NU954_12800 [UVW33606.1]; NU954_06400 [UVW30967.1]; NU954_05440 (fragment) [UVW30797.1]; NU954_12795 [UVW33605.1]; NU954_04235 [UVW32664.1]; NU954_12805 [UVW33607.1]
GT19 (1): NU954_07205 (LpxB) [UVW31113.1]
GT25 (2): NU954_09295 [UVW31498.1]; NU954_03270 [UVW32285.1]
GT25+GT121 (1): NU954_04650 [UVW32670.1]
GT26 (1): NU954_11430 [UVW33364.1]
GT28 (1): NU954_08490 (MurG) [UVW31350.1]
GT30 (1): NU954_11945 (WaaA) [UVW33453.1]
GT32 (1): NU954_07035 [UVW31081.1]
GT51 (4): NU954_04490 [UVW32493.1]; NU954_02130 [UVW32082.1]; NU954_06080 [UVW30914.1]; NU954_10100 (MtgA) [UVW31635.1]
GT84+GH189+GH94 (1): NU954_02100 (CgS) [UVW32076.1]
GT119 (1): NU954_08495 (FtsW) [UVW31351.1]
GTnc (2): NU954_03585 [UVW32340.1]; NU954_06395 [UVW30966.1]
CE4 (1): NU954_03390 (PuuE) [UVW32305.1]
CE9 (1): NU954_15080 (NagA) [UVW33027.1]
CE11 (1): NU954_08455 (LpxC) [UVW31343.1]
CBM50 (2): NU954_05950 [UVW30893.1]; NU954_03815 [UVW32380.1]